DUMP biosynthesis in Erwinia typographi

Class: Pyrimidine metabolism. Proteins placed by automatic annotation (unreviewed entries).

Sub-pathway: dUMP from dCTP (dUTP route)
Step 1 of 2: dCTP deaminase (EC 3.5.4.13). Genes: dcd (NG99_01390, A0A0A3Z9Q1)
  dCTP + H2O + H(+) = dUTP + NH4(+) [RHEA:22680]
Step 2 of 2: dUTP diphosphatase (EC 3.6.1.23). Genes: dut (NG99_03550, A0A0A3ZCP9)
  dUTP + H2O = dUMP + diphosphate + H(+) [RHEA:10248]
